Organism: Celeribacter persicus. Proteins placed by automatic annotation (unreviewed entries).

Sub-pathway: (S)-dihydroorotate from bicarbonate
Step 1 of 3: carbamoyl-phosphate synthase (glutamine-hydrolyzing) (EC 6.3.5.5); glutaminase (EC 3.5.1.2). Genes: carA (C8N42_108182, A0A2T5HIK7)
  hydrogencarbonate + L-glutamine + 2 ATP + H2O = carbamoyl phosphate + L-glutamate + 2 ADP + phosphate + 2 H(+) [RHEA:18633]
  L-glutamine + H2O = L-glutamate + NH4(+) [RHEA:15889]
Step 1 of 3: carbamoyl-phosphate synthase (glutamine-hydrolyzing) (EC 6.3.5.5); carbamoyl-phosphate synthase (ammonia) (EC 6.3.4.16). Genes: carB (C8N42_101216, A0A2T5HVQ8)
  hydrogencarbonate + L-glutamine + 2 ATP + H2O = carbamoyl phosphate + L-glutamate + 2 ADP + phosphate + 2 H(+) [RHEA:18633]
  hydrogencarbonate + NH4(+) + 2 ATP = carbamoyl phosphate + 2 ADP + phosphate + 2 H(+) [RHEA:18029]
Step 2 of 3: aspartate carbamoyltransferase (EC 2.1.3.2). Genes: pyrB (C8N42_105178, A0A2T5HPK4)
  carbamoyl phosphate + L-aspartate = N-carbamoyl-L-aspartate + phosphate + H(+) [RHEA:20013]
Step 3 of 3: dihydroorotase (EC 3.5.2.3). Genes: pyrC (C8N42_10621, A0A2T5HLS6)
  (S)-dihydroorotate + H2O = N-carbamoyl-L-aspartate + H(+) [RHEA:24296]

Sub-pathway: orotate from (S)-dihydroorotate (quinone route)
Step 1 of 1: dihydroorotate dehydrogenase (quinone) (EC 1.3.5.2). Genes: C8N42_101135 (A0A2T5HVI9)
  (S)-dihydroorotate + a quinone = orotate + a quinol [RHEA:30187]

Sub-pathway: UMP from orotate
Step 1 of 2: orotate phosphoribosyltransferase (EC 2.4.2.10). Genes: pyrE (C8N42_107204, A0A2T5HKB8), pyrE (C8N42_10622, A0A2T5HLQ5)
  orotidine 5'-phosphate + diphosphate = orotate + 5-phospho-alpha-D-ribose 1-diphosphate [RHEA:10380]
Step 2 of 2: orotidine-5'-phosphate decarboxylase (EC 4.1.1.23). Genes: C8N42_110127 (A0A2T5HF96)
  orotidine 5'-phosphate + H(+) = UMP + CO2 [RHEA:11596]

Not placed at a step:
Member. Genes: pyrD (C8N42_107202, A0A2T5HKB6)
  (S)-dihydroorotate + A = orotate + AH2 [RHEA:18073]

Pathway: UMP biosynthesis via de novo pathway (pyrimidine metabolism) in Celeribacter persicus.
